L-leucine degradation in Sinocyclocheilus rhinocerous

Class: Amino-acid degradation. Proteins placed by automatic annotation (unreviewed entries).

Sub-pathway: (S)-3-hydroxy-3-methylglutaryl-CoA from 3-isovaleryl-CoA
Step 1 of 3: isovaleryl-CoA dehydrogenase (EC 1.3.8.4); short-chain acyl-CoA dehydrogenase (EC 1.3.8.1). Genes: LOC107733087 (A0A673LN47)
  3-methylbutanoyl-CoA + oxidized [electron-transfer flavoprotein] + H(+) = 3-methylbut-2-enoyl-CoA + reduced [electron-transfer flavoprotein] [RHEA:12276]
  butanoyl-CoA + oxidized [electron-transfer flavoprotein] + H(+) = (2E)-butenoyl-CoA + reduced [electron-transfer flavoprotein] [RHEA:24004]
  pentanoyl-CoA + oxidized [electron-transfer flavoprotein] + H(+) = (2E)-pentenoyl-CoA + reduced [electron-transfer flavoprotein] [RHEA:43456]
  hexanoyl-CoA + oxidized [electron-transfer flavoprotein] + H(+) = (2E)-hexenoyl-CoA + reduced [electron-transfer flavoprotein] [RHEA:43464]
Step 1 of 3: isovaleryl-CoA dehydrogenase (EC 1.3.8.4); short-chain acyl-CoA dehydrogenase (EC 1.3.8.1). Genes: LOC107733087 (A0A673LQK0)
  3-methylbutanoyl-CoA + oxidized [electron-transfer flavoprotein] + H(+) = 3-methylbut-2-enoyl-CoA + reduced [electron-transfer flavoprotein] [RHEA:12276]
  pentanoyl-CoA + oxidized [electron-transfer flavoprotein] + H(+) = (2E)-pentenoyl-CoA + reduced [electron-transfer flavoprotein] [RHEA:43456]
  hexanoyl-CoA + oxidized [electron-transfer flavoprotein] + H(+) = (2E)-hexenoyl-CoA + reduced [electron-transfer flavoprotein] [RHEA:43464]
  butanoyl-CoA + oxidized [electron-transfer flavoprotein] + H(+) = (2E)-butenoyl-CoA + reduced [electron-transfer flavoprotein] [RHEA:24004]
Step 1 of 3: isovaleryl-CoA dehydrogenase (EC 1.3.8.4); short-chain acyl-CoA dehydrogenase (EC 1.3.8.1). Genes: ivd (A0A673I6E0), LOC107733087 (A0A673LN52)
  3-methylbutanoyl-CoA + oxidized [electron-transfer flavoprotein] + H(+) = 3-methylbut-2-enoyl-CoA + reduced [electron-transfer flavoprotein] [RHEA:12276]
  hexanoyl-CoA + oxidized [electron-transfer flavoprotein] + H(+) = (2E)-hexenoyl-CoA + reduced [electron-transfer flavoprotein] [RHEA:43464]
  butanoyl-CoA + oxidized [electron-transfer flavoprotein] + H(+) = (2E)-butenoyl-CoA + reduced [electron-transfer flavoprotein] [RHEA:24004]
  pentanoyl-CoA + oxidized [electron-transfer flavoprotein] + H(+) = (2E)-pentenoyl-CoA + reduced [electron-transfer flavoprotein] [RHEA:43456]
Step 1 of 3: isovaleryl-CoA dehydrogenase (EC 1.3.8.4); short-chain acyl-CoA dehydrogenase (EC 1.3.8.1). Genes: ivd (A0A673HZ72)
  3-methylbutanoyl-CoA + oxidized [electron-transfer flavoprotein] + H(+) = 3-methylbut-2-enoyl-CoA + reduced [electron-transfer flavoprotein] [RHEA:12276]
  hexanoyl-CoA + oxidized [electron-transfer flavoprotein] + H(+) = (2E)-hexenoyl-CoA + reduced [electron-transfer flavoprotein] [RHEA:43464]
  pentanoyl-CoA + oxidized [electron-transfer flavoprotein] + H(+) = (2E)-pentenoyl-CoA + reduced [electron-transfer flavoprotein] [RHEA:43456]
  butanoyl-CoA + oxidized [electron-transfer flavoprotein] + H(+) = (2E)-butenoyl-CoA + reduced [electron-transfer flavoprotein] [RHEA:24004]
Step 2 of 3: methylcrotonoyl-CoA carboxylase (EC 6.4.1.4). Genes: si:ch211-198n5.11 (A0A673FY86), LOC107719925 (A0A673HI55), LOC107746845 (A0A673KXB0)
  3-methylbut-2-enoyl-CoA + hydrogencarbonate + ATP = 3-methyl-(2E)-glutaconyl-CoA + ADP + phosphate + H(+) [RHEA:13589]
